Pathway: Lysosome - Pendulispora rubella
KEGG pathway prue04142
Organism: Pendulispora rubella (Prokaryotes > Bacteria > Myxococcota > Pendulispora)
The steps and any description are KEGG's general ones. This genome's genes are matched to them by orthology.
Class: Cellular Processes > Transport and catabolism

Lysosomes are membrane-delimited organelles in animal cells serving as the cell's main digestive compartment to which all sorts of macromolecules are delivered for degradation. They contain more than 40 hydrolases in an acidic environment (pH of about 5). After synthesis in the ER, lysosomal enzymes are decorated with mannose-6-phosphate residues, which are recognized by mannose-6-phosphate receptors in the trans-Golgi network. They are packaged into clathrin-coated vesicles and are transported to late endosomes. Substances for digestion are acquired by the lysosomes via a series of processes including endocytosis, phagocytosis, and autophagy.

Genes:
- LVJ94_37480: discoidin domain-containing protein [K01206; EC 3.2.1.51]
- LVJ94_43740: alpha-L-fucosidase [K01206; EC 3.2.1.51]
- LVJ94_44025: alpha-L-fucosidase [K01206; EC 3.2.1.51]
- LVJ94_00545: family 20 glycosylhydrolase [K12373; EC 3.2.1.52]
- LVJ94_01010: beta-N-acetylhexosaminidase [K12373; EC 3.2.1.52]
- LVJ94_04195: family 20 glycosylhydrolase [K12373; EC 3.2.1.52]
- LVJ94_11730: carbohydate-binding domain-containing protein [K12373; EC 3.2.1.52]
- LVJ94_26185: carbohydate-binding domain-containing protein [K12373; EC 3.2.1.52]
- LVJ94_38415: family 20 glycosylhydrolase [K12373; EC 3.2.1.52]
- LVJ94_14295: glycoside hydrolase [K01186; EC 3.2.1.18]
- LVJ94_35835: N(4)-(beta-N-acetylglucosaminyl)-L-asparaginase [K01444; EC 3.5.1.26]
- LVJ94_01535: formylglycine-generating enzyme family protein [K13444; EC 1.8.3.7]
- LVJ94_37770: formylglycine-generating enzyme family protein [K13444; EC 1.8.3.7]
